# Arginine and proline metabolism - Squalius cephalus (European chub)
KEGG pathway scep00330
Organism: Squalius cephalus (European chub)
The steps and any description are KEGG's general ones. This genome's genes are matched to them by orthology.
Only part of this genome's gene assignments is listed here.
Class: Metabolism > Amino acid metabolism

Creatine pathway (module M00047, complete in this genome):
1) L-Arginine <=> Guanidinoacetate. L-Arginine + Glycine <=> L-Ornithine + Guanidinoacetate (R00565, EC 2.1.4.1). Catalysed by glycine amidinotransferase: gatm (307160031).
2) Guanidinoacetate => Creatine. S-Adenosyl-L-methionine + Guanidinoacetate <=> S-Adenosyl-L-homocysteine + Creatine (R01883, EC 2.1.1.2). Catalysed by guanidinoacetate N-methyltransferase: gamt (307150190).
3) Creatine => Phosphocreatine. ATP + Creatine <=> ADP + Phosphocreatine (R01881, EC 2.7.3.2). Catalysed by creatine kinase: ckba (307149323), ckmt1 (307150923), ckmt2a (307152495), ckmt2b (307159440), LOC307169067 (307169067), LOC307169068 (307169068).
4) Phosphocreatine => Creatinine. Phosphocreatine <=> Creatinine + Orthophosphate (R07420). Non-enzymatic.

Proline biosynthesis, glutamate => proline (module M00015, partly present):
1) L-Glutamate => L-Glutamyl 5-phosphate. ATP + L-Glutamate <=> ADP + L-Glutamyl 5-phosphate (R00239, EC 2.7.2.11). Catalysed by delta-1-pyrroline-5-carboxylate synthetase: aldh18a1 (307146931).
2) L-Glutamyl 5-phosphate => L-Glutamate 5-semialdehyde. L-Glutamate 5-semialdehyde + Orthophosphate + NADP+ <=> L-Glutamyl 5-phosphate + NADPH + H+ (R03313, EC 1.2.1.41). Catalysed by delta-1-pyrroline-5-carboxylate synthetase: aldh18a1.
3) L-Glutamate 5-semialdehyde <=> (S)-1-Pyrroline-5-carboxylate. L-Glutamate 5-semialdehyde <=> (S)-1-Pyrroline-5-carboxylate + H2O (R03314). Non-enzymatic.
4) (S)-1-Pyrroline-5-carboxylate <=> L-Proline. Reaction R01251.

Further reactions:
- N4-Acetylaminobutanal => 4-Acetamidobutanoate. N4-Acetylaminobutanal + NAD+ + H2O <=> 4-Acetamidobutanoate + NADH + H+ (R05050, EC 1.2.1.3). Catalysed by aldehyde dehydrogenase family 9 member A1: aldh9a1b (307161120), aldh9a1a.1 (307173694).
- L-Ornithine => Putrescine. L-Ornithine <=> Putrescine + CO2 (R00670, EC 4.1.1.17). Catalysed by ornithine decarboxylase: odc1 (307147704).
- L-Arginine => N(omega)-Hydroxyarginine. L-Arginine + Oxygen + NADPH + H+ <=> N(omega)-Hydroxyarginine + NADP+ + H2O (R00558, EC 1.14.13.39). Catalysed by nitric-oxide synthase, brain: nos1 (307158132); nitric-oxide synthase, inducible: LOC307158584 (307158584), nos2a (307159180), nos2b (307166944).
- N(omega)-Hydroxyarginine => Nitric oxide. NADPH + 2 N(omega)-Hydroxyarginine + 2 Oxygen + H+ <=> NADP+ + 2 Nitric oxide + 2 L-Citrulline + 2 H2O (R00111, EC 1.14.13.39). Catalysed by nitric-oxide synthase, brain: nos1; nitric-oxide synthase, inducible: LOC307158584, nos2a, nos2b.
- 4-Aminobutanoate => 4-Guanidinobutanoate. L-Arginine + 4-Aminobutanoate <=> L-Ornithine + 4-Guanidinobutanoate (R01989, EC 2.1.4.1). Catalysed by glycine amidinotransferase: gatm.
- 4-Aminobutyraldehyde => 4-Aminobutanoate. 4-Aminobutyraldehyde + NADP+ + H2O <=> 4-Aminobutanoate + NADPH + H+ (R01986, EC 1.2.1.3). Catalysed by aldehyde dehydrogenase family 9 member A1: aldh9a1b, aldh9a1a.1.
- 4-Aminobutyraldehyde => 4-Aminobutanoate. 4-Aminobutyraldehyde + NAD+ + H2O <=> 4-Aminobutanoate + NADH + H+ (R02549, EC 1.2.1.3). Catalysed by aldehyde dehydrogenase family 9 member A1: aldh9a1b, aldh9a1a.1.
- L-erythro-4-Hydroxyglutamate => (4R)-4-Hydroxy-2-oxoglutarate. L-erythro-4-Hydroxyglutamate + 2-Oxoglutarate <=> (4R)-4-Hydroxy-2-oxoglutarate + L-Glutamate (R05052, EC 2.6.1.1). Catalysed by aspartate aminotransferase, mitochondrial: got2b (307155028), got2a (307159927).
- D-Proline => 1-Pyrroline-2-carboxylate. D-Proline + Oxygen <=> 1-Pyrroline-2-carboxylate + Hydrogen peroxide (R02894, EC 1.4.3.3). Catalysed by D-amino-acid oxidase: LOC307159642 (307159642), dao.3 (307159644).

Modules complete in this genome:
- Creatine pathway (M00047)
